# Butanoate metabolism - Polynucleobacter yangtzensis
KEGG pathway pyt00650
Organism: Polynucleobacter yangtzensis (Prokaryotes > Bacteria > Betaproteobacteria > Polynucleobacter)
Derived from the reference map by orthology, which does not show that the pathway is active here.
Class: Metabolism > Carbohydrate metabolism

## Ketone body biosynthesis, acetyl-CoA => acetoacetate/3-hydroxybutyrate/acetone (module M00088, partly present)
Step 1: Acetyl-CoA <=> Acetoacetyl-CoA. 2 Acetyl-CoA <=> CoA + Acetoacetyl-CoA (R00238, EC 2.3.1.9). Catalysed by acetyl-CoA C-acetyltransferase: PKF023_09610.
Step 2: Acetoacetyl-CoA + Acetyl-CoA => (S)-3-Hydroxy-3-methylglutaryl-CoA. Reaction R01978. No gene is listed for this step.
Step 3: (S)-3-Hydroxy-3-methylglutaryl-CoA => Acetoacetate + Acetyl-CoA. (S)-3-Hydroxy-3-methylglutaryl-CoA <=> Acetyl-CoA + Acetoacetate (R01360, EC 4.1.3.4). Catalysed by hydroxymethylglutaryl-CoA lyase: PKF023_13810.
Step 4: Acetoacetate <=> (R)-3-Hydroxybutanoate. (R)-3-Hydroxybutanoate + NAD+ <=> Acetoacetate + NADH + H+ (R01361, EC 1.1.1.30). Catalysed by 3-hydroxybutyrate dehydrogenase: bdhA (PKF023_06410).
Step 5: From the product of step 3: Acetoacetate => Acetone. Reaction R01366. No gene is listed for this step.

## Further reactions
- Succinate semialdehyde => Succinate. Succinate semialdehyde + NAD+ + H2O <=> Succinate + NADH + H+ (R00713, EC 1.2.1.16). Catalysed by succinate-semialdehyde dehydrogenase / glutarate-semialdehyde dehydrogenase: gabD (PKF023_02730).
- Succinate semialdehyde => Succinate. Succinate semialdehyde + NADP+ + H2O <=> Succinate + NADPH + H+ (R00714, EC 1.2.1.16, 1.2.1.79). Catalysed by succinate-semialdehyde dehydrogenase / glutarate-semialdehyde dehydrogenase: gabD.
- Acetoacetate <=> Acetoacetyl-CoA. Succinyl-CoA + Acetoacetate <=> Succinate + Acetoacetyl-CoA (R00410, EC 2.8.3.5). Catalysed by 3-oxoacid CoA-transferase subunit A: PKF023_08550; 3-oxoacid CoA-transferase subunit B: PKF023_08560.
- Succinate <=> Fumarate. Quinone + Succinate <=> Hydroquinone + Fumarate (R02164, EC 1.3.5.1). Catalysed by succinate dehydrogenase flavoprotein subunit: sdhA (PKF023_07980); succinate dehydrogenase iron-sulfur subunit: sdhB (PKF023_07990); succinate dehydrogenase cytochrome b subunit: sdhC (PKF023_07960); succinate dehydrogenase membrane anchor subunit: sdhD (PKF023_07970).
- (R)-Malate <=> Pyruvate. (R)-Malate + NAD+ <=> Pyruvate + CO2 + NADH + H+ (R00215, EC 1.1.1.83). Catalysed by tartrate dehydrogenase/decarboxylase / D-malate dehydrogenase: ttuC (PKF023_07070), PKF023_10300.
- Pyruvate => (S)-2-Acetolactate. (S)-2-Acetolactate + CO2 <=> 2 Pyruvate (R00226, EC 2.2.1.6). Catalysed by acetolactate synthase I/II/III large subunit: ilvB (PKF023_10630); acetolactate synthase I/III small subunit: ilvH (PKF023_10620).
- Crotonoyl-CoA <=> (S)-3-Hydroxybutanoyl-CoA. (S)-3-Hydroxybutanoyl-CoA <=> Crotonoyl-CoA + H2O (R03026, EC 4.2.1.17). Catalysed by enoyl-CoA hydratase: PKF023_01570.
- (S)-3-Hydroxybutanoyl-CoA <=> Acetoacetyl-CoA. (S)-3-Hydroxybutanoyl-CoA + NAD+ <=> Acetoacetyl-CoA + NADH + H+ (R01975, EC 1.1.1.35). Catalysed by 3-hydroxyacyl-CoA dehydrogenase: PKF023_09110.
- (S)-3-Hydroxybutanoyl-CoA <=> Acetoacetyl-CoA. (S)-3-Hydroxybutanoyl-CoA + NADP+ <=> Acetoacetyl-CoA + NADPH + H+ (R01976, EC 1.1.1.157). Catalysed by 3-hydroxybutyryl-CoA dehydrogenase: hbdA (PKF023_07880), PKF023_14660.
- (R)-3-Hydroxybutanoyl-CoA <=> Acetoacetyl-CoA. (R)-3-Hydroxybutanoyl-CoA + NADP+ <=> Acetoacetyl-CoA + NADPH + H+ (R01977, EC 1.1.1.36). Catalysed by acetoacetyl-CoA reductase: phbB-1 (PKF023_09580).
- (R)-3-Hydroxybutanoyl-CoA <=> Poly-beta-hydroxybutyrate. n (R)-3-Hydroxybutanoyl-CoA <=> Poly-beta-hydroxybutyrate + n CoA (R04254, EC 2.3.1.304). Catalysed by poly[(R)-3-hydroxyalkanoate] polymerase subunit PhaC: phbC (PKF023_09570).
- Poly-beta-hydroxybutyrate <=> (R)-3-((R)-3-Hydroxybutanoyloxy)butanoate. Poly-beta-hydroxybutyrate + H2O <=> Poly[(R)-3-hydroxybutanoate]x + (R)-3-((R)-3-Hydroxybutanoyloxy)butanoate (R05118, EC 3.1.1.75). Catalysed by poly(3-hydroxybutyrate) depolymerase: phaZ (PKF023_05000).
